L-methionine biosynthesis via de novo pathway in Aspergillus bombycis

Class: Amino-acid biosynthesis. Proteins placed by automatic annotation (unreviewed entries).

Sub-pathway: L-homoserine from L-aspartate
Step 3 of 3: homoserine dehydrogenase (EC 1.1.1.3). Genes: ABOM_009144 (A0A1F7ZSR4)
  L-homoserine + NADP(+) = L-aspartate 4-semialdehyde + NADPH + H(+) [RHEA:15761]

Not placed at a step:
Other members. Genes: ABOM_003745 (A0A1F8A5U8)
